BIOMASS (hanpo-GEM): Selenocompound metabolism
Organism: Ogataea polymorpha
11 reactions and 10 genes.

1. methionyl-tRNA synthetase (r_0730), EC 6.1.1.10
   ATP + L-methionine + tRNA(Met) -> AMP + diphosphate + Met-tRNA(Met)  (mitochondrion)
   Genes: Hanpo2_100743
   Note: Included by getModelFromHomology

2. sulfate adenylyltransferase (r_1025), EC 2.7.7.4
   ATP + H+ + sulphate -> 5'-adenylyl sulfate + diphosphate  (cytoplasm)
   Genes: Hanpo2_16498
   Note: Included by getModelFromHomology

3. thioredoxin reductase (NADPH) (r_1038), EC 1.8.1.9
   H+ + NADPH + TRX1 disulphide -> NADP(+) + TRX1  (cytoplasm)
   Genes: (Hanpo2_9853 and Hanpo2_15714) or (Hanpo2_9853 and Hanpo2_47747) or Hanpo2_9853
   Note: Included by getModelFromHomology

4. thioredoxin reductase (NADPH) (r_1039), EC 1.8.1.7, 1.8.1.9
   H+ + NADPH + TRX1 disulphide -> NADP(+) + TRX1  (mitochondrion)
   Genes: (Hanpo2_47747 and Hanpo2_9853) or (Hanpo2_47747 and Hanpo2_15533)
   Note: Included by getModelFromHomology

5. 5-methyltetrahydropteroyltriglutamate-homocysteine S-methyltransferase (r_0085), EC 2.1.1.14
   5-methyltetrahydropteroyltri-L-glutamic acid + L-homocysteine -> L-methionine + tetrahydropteroyltri-L-glutamic acid  (cytoplasm)
   Genes: Hanpo2_17032
   Note: Included by getModelFromHomology

6. methionyl-tRNA synthetase (r_0729), EC 6.1.1.10
   ATP + L-methionine + tRNA(Met) -> AMP + diphosphate + Met-tRNA(Met)  (cytoplasm)
   Genes: Hanpo2_84152
   Note: Included by getModelFromHomology

7. cystathionine b-lyase (r_0308), EC 4.4.1.8
   H2O + L-cystathionine -> ammonium + L-homocysteine + pyruvate  (cytoplasm)
   Genes: Hanpo2_47169
   Note: Included by getModelFromHomology

8. methionine synthase (r_0727), EC 2.1.1.14
   5-methyltetrahydrofolate + L-homocysteine -> H+ + L-methionine + THF  (cytoplasm)
   Genes: Hanpo2_17032
   Note: Included by getModelFromHomology

9. cystathionine g-lyase (r_0310), EC 4.4.1.1
   H2O + L-cystathionine -> 2-oxobutanoate + ammonium + L-cysteine  (cytoplasm)
   Genes: Hanpo2_47169
   Note: Included by getModelFromHomology

10. cystathionine gamma-synthase (r_0311), EC 2.5.1.48
   L-cysteine + O-acetyl-L-homoserine -> acetate + H+ + L-cystathionine  (cytoplasm)
   Genes: Hanpo2_15783
   Note: Included by getModelFromHomology

11. O-succinylhomoserine lyase (L-cysteine) (r_0815), EC 4.4.1.1
   L-cysteine + O-succinyl-L-homoserine <-> H+ + L-cystathionine + succinate  (cytoplasm)
   Genes: Hanpo2_15783 or Hanpo2_15783 or Hanpo2_47169
   Note: Included by getModelFromHomology

Genes: Hanpo2_17032, Hanpo2_47169, Hanpo2_15783, Hanpo2_84152, Hanpo2_100743, Hanpo2_16498, Hanpo2_9853, Hanpo2_15714, Hanpo2_47747, Hanpo2_15533